Organism: Solanum tuberosum
Source: MapMan bin assignment (Mercator4 v7, UniTato)

Genes assigned to this bin (7):
Soltu.DM.02G019880, Soltu.DM.02G019890, Soltu.DM.02G019900, Soltu.DM.02G019910, Soltu.DM.03G002800, Soltu.DM.07G024630, Soltu.DM.07G024690

MapMan bin: 21 > 6 > 3 > 2
Identifier: 21.6.3.2
Parent bin: 21 > 6 > 3
